Chlorophyll degradation in Gossypium australe

Class: Porphyrin-containing compound metabolism. Proteins placed by automatic annotation (unreviewed entries).

Member: chlorophyllase (EC 3.1.1.14). Genes: EPI10_021142 (A0A5B6WHM2)
  a chlorophyll + H2O = a chlorophyllide + phytol + H(+) [RHEA:19605]
Other members. Genes: EPI10_014767 (A0A5B6VIR3)
